Phagosome - Aspergillus luchuensis
KEGG pathway aluc04145
Organism: Aspergillus luchuensis (Eukaryotes > Fungi > Ascomycetes > Eurotiomycetes)
Derived from the reference map by orthology, which does not show that the pathway is active here.
Class: Cellular Processes > Transport and catabolism

Interactions and regulation (reference wiring, genes placed by orthology):
Key: -> activation, -| inhibition, => induced expression, =| repressed expression, --- binding, -+- dissociation, ..> indirect effect, -/- lost interaction, ... state change.
YPT52/AKAW2_21101S [RAB5C] --- VPS34
the complex of AKAW2_31290S [DYNC1H]/AKAW2_70676A [DYNC1I]/AKAW2_11704A [DYNC1LI] + AKAW2_31354S [RAB7A] --- the complex of TUB1/AKAW2_60396A [TUBA] + TUB2
TUB1/AKAW2_60396A [TUBA] --- TUB2

Genes:
AKAW2_60556A: uncharacterized protein [K08517]
YPT52 (AKAW2_51276A): GTP-binding protein of the rab/ypt [K07888, K07889]
AKAW2_21101S: uncharacterized protein [K07889]
VPS34 (AKAW2_11732S): phosphatidylinositol (PI) 3-kinase [K00914; EC 2.7.1.137]
VPS27 (AKAW2_80404S): vacuolar protein-sorting-associated protein 27 [K12182]
VMA1 (AKAW2_10888S): H(+)-transporting V1 sector ATPase subunit A [K02145; EC 7.1.2.2]
VMA2 (AKAW2_21441A): vacuolar ATP synthase subunit B [K02147]
VMA5 (AKAW2_30713S): vacuolar ATP synthase subunit C [K02148]
VMA8 (AKAW2_31333S): H(+)-transporting V1 sector ATPase subunit D [K02149]
VMA4 (AKAW2_61213S): V-ATPase V1 sector subunit E [K02150]
VMA7 (AKAW2_21340A): H(+)-transporting V1 sector ATPase subunit F [K02151]
AKAW2_81031A: uncharacterized protein [K02152]
VPH1 (AKAW2_51506A): H(+)-transporting V0 sector ATPase subunit A [K02154]
VMA6 (AKAW2_10791A): H(+)-transporting V0 sector ATPase subunit D [K02146]
VMA13 (AKAW2_30733S): H(+)-transporting V1 sector ATPase subunit H [K02144]
VMA3_1 (AKAW2_10695S): H(+)-transporting V0 sector ATPase subunit C [K02155]
VMA11 (AKAW2_11710S): v-type proton ATPase 16 kDa proteolipid subunit 2 [K02155]
VMA16 (AKAW2_60198S): H(+)-transporting V0 sector ATPase subunit c'' [K03661]
AKAW2_31354S: uncharacterized protein [K07897; EC 3.6.5.2]
AKAW2_31290S: uncharacterized protein [K10413]
AKAW2_70676A: uncharacterized protein [K10415]
AKAW2_11704A: uncharacterized protein [K10416]
AKAW2_60396A: uncharacterized protein [K07374]
TUB1 (AKAW2_20670S): alpha-tubulin [K07374]
TUB2 (AKAW2_30701A): beta-tubulin [K07375]
FAB1 (AKAW2_11393A): 1-phosphatidylinositol-3-phosphate 5-kinase [K00921; EC 2.7.1.150]
MRL1 (AKAW2_31243A): cation-independent mannose-6-phosphate receptor CI-MPR [K10089]
SEC61 (AKAW2_50811A): translocon subunit [K10956]
AKAW2_20546A: uncharacterized protein [K09481]
SSS1 (AKAW2_10451S): Sec61p translocation complex subunit [K07342]
AKAW2_20893S: uncharacterized protein [K08054]
RAC1 (AKAW2_80866A): Rho GTPase protein rac1 [K04392]
